Organism: Smithornis capensis. Proteins placed by automatic annotation (unreviewed entries).

Sub-pathway: pyridoxine 5'-phosphate from D-erythrose 4-phosphate
Step 3 of 5: phosphoserine transaminase (EC 2.6.1.52). Genes: Psat1 (SMICAP_R03801, A0A7K8QLS4)
  O-phospho-L-serine + 2-oxoglutarate = 3-phosphooxypyruvate + L-glutamate [RHEA:14329]

Pathway: pyridoxine 5'-phosphate biosynthesis (cofactor biosynthesis) in Smithornis capensis.
